L-methionine biosynthesis via salvage pathway in Actinokineospora cianjurensis

Class: Amino-acid biosynthesis. Proteins placed by automatic annotation (unreviewed entries).

Sub-pathway: L-methionine from S-methyl-5-thio-alpha-D-ribose 1-phosphate
Step 1 of 6: S-methyl-5-thioribose-1-phosphate isomerase (EC 5.3.1.23). Genes: mtnA (CLV68_2632, A0A421BCI0)
  5-(methylsulfanyl)-alpha-D-ribose 1-phosphate = 5-(methylsulfanyl)-D-ribulose 1-phosphate [RHEA:19989]
Step 2 of 6: methylthioribulose 1-phosphate dehydratase (EC 4.2.1.109). Genes: mtnB (CLV68_6475, A0A421AUS7)
  5-(methylsulfanyl)-D-ribulose 1-phosphate = 5-methylsulfanyl-2,3-dioxopentyl phosphate + H2O [RHEA:15549]
Step 3 of 6: acireductone synthase (EC 3.1.3.77). Genes: mtnC (CLV68_6476, A0A421AW22)
  5-methylsulfanyl-2,3-dioxopentyl phosphate + H2O = 1,2-dihydroxy-5-(methylsulfanyl)pent-1-en-3-one + phosphate [RHEA:21700]
Step 5 of 6: acireductone dioxygenase (Fe(2+)-requiring) (EC 1.13.11.54); acireductone dioxygenase (Ni(2+)-requiring) (EC 1.13.11.53). Genes: mtnD (CLV68_6474, A0A421AVP9)
  1,2-dihydroxy-5-(methylsulfanyl)pent-1-en-3-one + O2 = 4-methylsulfanyl-2-oxobutanoate + formate + 2 H(+) [RHEA:24504]
  1,2-dihydroxy-5-(methylsulfanyl)pent-1-en-3-one + O2 = 3-(methylsulfanyl)propanoate + CO + formate + 2 H(+) [RHEA:14161]
